A KEGG organism pathway
Organism: Pseudomonas simiae PCL1751 (Prokaryotes > Bacteria > other Gammaproteobacteria > Pseudomonas)
Derived from the reference map by orthology, which does not show that the pathway is active here.

Reactions
- 4-Methylcatechol => 3-Methyl-cis,cis-hexadienedioate. 4-Methylcatechol + Oxygen <=> 3-Methyl-cis,cis-hexadienedioate (R05299, EC 1.13.11.1). Catalysed by catechol 1,2-dioxygenase: catA (PF1751_v1c46400).
- 3-Methyl-cis,cis-hexadienedioate => 4-Methylmuconolactone. 4-Methylmuconolactone <=> 3-Methyl-cis,cis-hexadienedioate (R05300, EC 5.5.1.1). Catalysed by muconate cycloisomerase: catB (PF1751_v1c46420).
- 3-Methyl-cis,cis-hexadienedioate <=> 3-Methylmuconolactone (R09229, EC 5.5.1.1). Catalysed by muconate cycloisomerase: catB.

This pathway is Toluene degradation - Pseudomonas simiae PCL1751.
KEGG pathway pfw00623
Class: Metabolism > Xenobiotics biodegradation and metabolism
